Lipoprotein biosynthesis (N-acyl transfer) in Tessaracoccus flavescens

Class: Protein modification. Proteins placed by automatic annotation (unreviewed entries).

Member: apolipoprotein N-acyltransferase (EC 2.3.1.269). Genes: lnt (BW733_16905, A0A1Q2D1E0)
  N-terminal S-1,2-diacyl-sn-glyceryl-L-cysteinyl-[lipoprotein] + a glycerophospholipid = N-acyl-S-1,2-diacyl-sn-glyceryl-L-cysteinyl-[lipoprotein] + a 2-acyl-sn-glycero-3-phospholipid + H(+) [RHEA:48228]
